Cell cycle organisation > mitosis and meiosis > chromosome segregation > kinetochore proteins > NDC80 outer kinetochore complex
Gossypium hirsutum, MapMan bin assignment (PLAZA 5.0)

Identifier: 13.3.2.3.2
Parent bin: Cell cycle organisation > mitosis and meiosis > chromosome segregation > kinetochore proteins
Child terms with annotated genes: Cell cycle organisation > mitosis and meiosis > chromosome segregation > kinetochore proteins > NDC80 outer kinetochore complex > component NDC80 (4); Cell cycle organisation > mitosis and meiosis > chromosome segregation > kinetochore proteins > NDC80 outer kinetochore complex > component NUF2 (4); Cell cycle organisation > mitosis and meiosis > chromosome segregation > kinetochore proteins > NDC80 outer kinetochore complex > component SPC25 (4); Cell cycle organisation > mitosis and meiosis > chromosome segregation > kinetochore proteins > NDC80 outer kinetochore complex > component MUN/SPC24 (7)

Cell cycle organisation > mitosis and meiosis > chromosome segregation > kinetochore proteins > NDC80 outer kinetochore complex > component NDC80 (4):
Gohir.A01G176500, Gohir.A03G210700, Gohir.D01G167300, Gohir.D02G232300

Cell cycle organisation > mitosis and meiosis > chromosome segregation > kinetochore proteins > NDC80 outer kinetochore complex > component NUF2 (4):
Gohir.A06G184800, Gohir.A07G227000, Gohir.D06G191600, Gohir.D07G234200

Cell cycle organisation > mitosis and meiosis > chromosome segregation > kinetochore proteins > NDC80 outer kinetochore complex > component SPC25 (4):
- Gohir.A09G172500
- Gohir.A12G272900
- Gohir.D12G273600
- Gohir.D09G168200

Cell cycle organisation > mitosis and meiosis > chromosome segregation > kinetochore proteins > NDC80 outer kinetochore complex > component MUN/SPC24 (7):
Gohir.D12G051300, Gohir.D10G240300, Gohir.A01G229100, Gohir.D01G029100, Gohir.D11G227700, Gohir.D01G219000, Gohir.D04G142200
